NAD Metabolism in Clostridium collagenovorans DSM 3089
Subsystem of EMBL GEMs Clostridium collagenovorans DSM 3089, a genome-scale metabolic model of Clostridium collagenovorans DSM 3089. It holds 3 reactions and 2 genes.
The model file names no subsystems; reactions are grouped by the subsystem or pathway that their identifiers have in BiGG, VMH, KEGG or MetaCyc, so a group may be only a fragment of its pathway.

- ATP + Deamino-NAD+ + L-Glutamine + H2O → AMP + L-Glutamate + H+ + NAD+ + Diphosphate in the cytosol. Nicotinate-mononucleotide adenylyltransferase (EC 6.3.5.1), encoded by WP_072831292.1.
- H2O + NMN → Phosphate + N Ribosylnicotinamide C11H15N2O5 in the cytosol. Nicotinamide ribonucleotide phosphohydrolase (EC 3.1.3.5), no gene assigned.
- Phosphate + N Ribosylnicotinamide C11H15N2O5 ⇌ H+ + Nicotinamide + Alpha-D-Ribose 1-phosphate in the cytosol. Purine nucleoside phosphorylase (EC 2.4.2.1), encoded by WP_072832158.1.